MapMan bin: Vesicle trafficking > endocytic trafficking > ESCRT-mediated sorting > ESCRT-III complex > component VPS2/CHMP2
Species: Marchantia polymorpha
Database: MapMan bin assignment (PLAZA 5.0)
Identifier: 22.4.1.3.3
Parent bin: Vesicle trafficking > endocytic trafficking > ESCRT-mediated sorting > ESCRT-III complex

Genes assigned to this bin (3):
- Mapoly0002s0091
- Mapoly0013s0110
- Mapoly0136s0022
